A KEGG organism pathway
Organism: Cupriavidus necator N-1 (Prokaryotes > Bacteria > Betaproteobacteria > Cupriavidus)
Derived from the reference map by orthology, which does not show that the pathway is active here.

Reactions:
L-Tyrosine => L-Tyrosyl-tRNA(Tyr). ATP + L-Tyrosine + tRNA(Tyr) <=> AMP + Diphosphate + L-Tyrosyl-tRNA(Tyr) (R02918, EC 6.1.1.1). Catalysed by tyrosyl-tRNA synthetase: tyrS (CNE_1c05120).
L-Alanine => L-Alanyl-tRNA. ATP + L-Alanine + tRNA(Ala) <=> AMP + Diphosphate + L-Alanyl-tRNA (R03038, EC 6.1.1.7). Catalysed by alanyl-tRNA synthetase: alaS (CNE_1c26590).
L-Arginine => L-Arginyl-tRNA(Arg). ATP + L-Arginine + tRNA(Arg) <=> AMP + Diphosphate + L-Arginyl-tRNA(Arg) (R03646, EC 6.1.1.19). Catalysed by arginyl-tRNA synthetase: argS (CNE_1c01500).
L-Asparaginyl-tRNA(Asn) => L-Aspartyl-tRNA(Asn). L-Asparaginyl-tRNA(Asn) + L-Glutamate + Orthophosphate + ADP <=> L-Aspartyl-tRNA(Asn) + L-Glutamine + ATP + H2O (R04212, EC 6.3.5.6). Catalysed by aspartyl-tRNA(Asn)/glutamyl-tRNA(Gln) amidotransferase subunit A: gatA1 (CNE_1c01020), gatA3 (CNE_1c15370), CNE_1c18040, CNE_1c18640, gatA1 (CNE_2c04470), CNE_1c30300; aspartyl-tRNA(Asn)/glutamyl-tRNA(Gln) amidotransferase subunit B: gatB (CNE_1c00990); aspartyl-tRNA(Asn)/glutamyl-tRNA(Gln) amidotransferase subunit C: gatC1 (CNE_1c01030).
L-Cysteine => L-Cysteinyl-tRNA(Cys). ATP + L-Cysteine + tRNA(Cys) <=> AMP + Diphosphate + L-Cysteinyl-tRNA(Cys) (R03650, EC 6.1.1.16). Catalysed by cysteinyl-tRNA synthetase: cysS (CNE_1c12260).
L-Glutamine => Glutaminyl-tRNA. ATP + L-Glutamine + tRNA(Gln) <=> AMP + Diphosphate + Glutaminyl-tRNA (R03652, EC 6.1.1.18). Catalysed by glutaminyl-tRNA synthetase: glnS (CNE_1c26740).
Glutaminyl-tRNA => L-Glutamyl-tRNA(Gln). Glutaminyl-tRNA + L-Glutamate + Orthophosphate + ADP <=> L-Glutamyl-tRNA(Gln) + L-Glutamine + ATP + H2O (R03905, EC 6.3.5.7). Catalysed by aspartyl-tRNA(Asn)/glutamyl-tRNA(Gln) amidotransferase subunit A: gatA1, gatA3, CNE_1c18040, CNE_1c18640, CNE_1c30300; aspartyl-tRNA(Asn)/glutamyl-tRNA(Gln) amidotransferase subunit B: gatB; aspartyl-tRNA(Asn)/glutamyl-tRNA(Gln) amidotransferase subunit C: gatC1.
Glycine => Glycyl-tRNA(Gly). ATP + Glycine + tRNA(Gly) <=> AMP + Diphosphate + Glycyl-tRNA(Gly) (R03654, EC 6.1.1.14). Catalysed by glycyl-tRNA synthetase alpha chain: glyQ (CNE_1c05450); glycyl-tRNA synthetase beta chain: glyS (CNE_1c05430).
L-Histidine => L-Histidyl-tRNA(His). ATP + L-Histidine + tRNA(His) <=> AMP + Diphosphate + L-Histidyl-tRNA(His) (R03655, EC 6.1.1.21). Catalysed by histidyl-tRNA synthetase: hisS (CNE_1c22730).
L-Isoleucine => L-Isoleucyl-tRNA(Ile). ATP + L-Isoleucine + tRNA(Ile) <=> AMP + Diphosphate + L-Isoleucyl-tRNA(Ile) (R03656, EC 6.1.1.5). Catalysed by isoleucyl-tRNA synthetase: ileS (CNE_1c30020).
L-Leucine => L-Leucyl-tRNA. ATP + L-Leucine + tRNA(Leu) <=> AMP + Diphosphate + L-Leucyl-tRNA (R03657, EC 6.1.1.4). Catalysed by leucyl-tRNA synthetase: leuS (CNE_1c30960).
L-Lysine => L-Lysyl-tRNA. ATP + L-Lysine + tRNA(Lys) <=> AMP + Diphosphate + L-Lysyl-tRNA (R03658, EC 6.1.1.6). Catalysed by lysyl-tRNA synthetase, class II: lysS (CNE_1c11110).
L-Methionine => L-Methionyl-tRNA. ATP + L-Methionine + tRNA(Met) <=> AMP + Diphosphate + L-Methionyl-tRNA (R03659, EC 6.1.1.10). Catalysed by methionyl-tRNA synthetase: metG (CNE_1c28950).
L-Methionyl-tRNA + 10-Formyltetrahydrofolate <=> Tetrahydrofolate + N-Formylmethionyl-tRNA (R03940, EC 2.1.2.9). Catalysed by methionyl-tRNA formyltransferase: fmt (CNE_1c36500), arnA1 (CNE_2c16340).
L-Phenylalanine => L-Phenylalanyl-tRNA(Phe). ATP + L-Phenylalanine + tRNA(Phe) <=> AMP + Diphosphate + L-Phenylalanyl-tRNA(Phe) (R03660, EC 6.1.1.20). Catalysed by phenylalanyl-tRNA synthetase alpha chain: pheS (CNE_1c13340); phenylalanyl-tRNA synthetase beta chain: pheT (CNE_1c13350).
L-Proline => L-Prolyl-tRNA(Pro). ATP + L-Proline + tRNA(Pro) <=> AMP + Diphosphate + L-Prolyl-tRNA(Pro) (R03661, EC 6.1.1.15). Catalysed by prolyl-tRNA synthetase: proS (CNE_1c31820).
L-Serine => L-Seryl-tRNA(Ser). ATP + L-Serine + tRNA(Ser) <=> AMP + Diphosphate + L-Seryl-tRNA(Ser) (R03662, EC 6.1.1.11). Catalysed by seryl-tRNA synthetase: serS (CNE_1c07740).
L-Threonine => L-Threonyl-tRNA(Thr). ATP + L-Threonine + tRNA(Thr) <=> AMP + Diphosphate + L-Threonyl-tRNA(Thr) (R03663, EC 6.1.1.3). Catalysed by threonyl-tRNA synthetase: thrS (CNE_1c13300).
L-Tryptophan => L-Tryptophanyl-tRNA(Trp). ATP + L-Tryptophan + tRNA(Trp) <=> AMP + Diphosphate + L-Tryptophanyl-tRNA(Trp) (R03664, EC 6.1.1.2). Catalysed by tryptophanyl-tRNA synthetase: trpS (CNE_1c05370).
L-Valine => L-Valyl-tRNA(Val). ATP + L-Valine + tRNA(Val) <=> AMP + Diphosphate + L-Valyl-tRNA(Val) (R03665, EC 6.1.1.9). Catalysed by valyl-tRNA synthetase: valS (CNE_1c26480).
L-Aspartate => L-Aspartyl-tRNA(Asp). tRNA(Asp) + L-Aspartate + ATP <=> L-Aspartyl-tRNA(Asp) + Diphosphate + AMP (R05577, EC 6.1.1.12). Catalysed by aspartyl-tRNA synthetase: aspS (CNE_1c04740).
L-Glutamate => L-Glutamyl-tRNA(Glu). tRNA(Glu) + L-Glutamate + ATP <=> L-Glutamyl-tRNA(Glu) + Diphosphate + AMP (R05578, EC 6.1.1.17). Catalysed by glutamyl-tRNA synthetase: gltX (CNE_1c23170).
L-Serine => L-Seryl-tRNA(Sec). ATP + L-Serine + tRNA(Sec) <=> AMP + Diphosphate + L-Seryl-tRNA(Sec) (R08218, EC 6.1.1.11). Catalysed by seryl-tRNA synthetase: serS.

Other genes on the map:
trnA1 (CNE_1c23130): tRNA-Ala [K14218]
trnA2 (CNE_1c23160): tRNA-Ala [K14218]
trnA3 (CNE_1c32410): tRNA-Ala [K14218]
trnA4 (CNE_1c34580): tRNA-Ala [K14218]
trnA2 (CNE_2c07180): tRNA-Ala [K14218]
trnA1 (CNE_2c01380): tRNA-Ala [K14218]
trnA5 (CNE_1c35120): tRNA-Ala [K14218]
trnR1 (CNE_1c09070): tRNA-Arg [K14219]
trnR (CNE_2c15910): tRNA-Arg [K14219]
trnR4 (CNE_1c35610): tRNA-Arg [K14219]
trnR2 (CNE_1c23360): tRNA-Arg [K14219]
trnR3 (CNE_1c25810): tRNA-Arg [K14219]
trnN (CNE_1c24760): tRNA-Asn [K14220]
trnD1 (CNE_1c15230): tRNA-Asp [K14221]
trnD3 (CNE_1c23140): tRNA-Asp [K14221]
trnD2 (CNE_1c23110): tRNA-Asp [K14221]
trnC1 (CNE_1c02740): tRNA-Cys [K14222]
trnC2 (CNE_1c24270): tRNA-Cys [K14222]
trnQ (CNE_1c03900): tRNA-Gln [K14223]
trnE1 (CNE_1c23120): tRNA-Glu [K14224]
trnE2 (CNE_1c23150): tRNA-Glu [K14224]
trnG1 (CNE_1c24280): tRNA-Gly [K14225]
trnG2 (CNE_1c24290): tRNA-Gly [K14225]
trnG4 (CNE_1c34540): tRNA-Gly [K14225]
trnG3 (CNE_1c28070): tRNA-Gly [K14225]
trnH (CNE_1c21900): tRNA-His [K14226]
trnI1 (CNE_1c32420): tRNA-Ile [K14227]
trnI1 (CNE_2c01370): tRNA-Ile [K14227]
trnI2 (CNE_1c34590): tRNA-Ile [K14227]
trnI2 (CNE_2c07170): tRNA-Ile [K14227]
trnL1 (CNE_1c09920): tRNA-Leu [K14228]
trnL7 (CNE_1c29560): tRNA-Leu [K14228]
trnL (CNE_BB1p00570): tRNA-Leu [K14228]
trnL6 (CNE_1c24230): tRNA-Leu [K14228]
trnL2 (CNE_1c15140): tRNA-Leu [K14228]
trnL3 (CNE_1c20540): tRNA-Leu [K14228]
trnL4 (CNE_1c20570): tRNA-Leu [K14228]
trnL5 (CNE_1c22600): tRNA-Leu [K14228]
trnL (CNE_2c15940): tRNA-Leu [K14228]
trnK1 (CNE_1c13870): tRNA-Lys [K14229]
trnK2 (CNE_1c13900): tRNA-Lys [K14229]
trnK3 (CNE_1c27280): tRNA-Lys [K14229]
trnM1 (CNE_1c05610): tRNA-Met [K14230]
trnM2 (CNE_1c09100): tRNA-Met [K14230]
trnM4 (CNE_1c21310): tRNA-Met [K14230]
trnM3 (CNE_1c14330): tRNA-Met [K14230]
trnM (CNE_2c12980): tRNA-Met [K14230]
trnM5 (CNE_1c26210): tRNA-Met [K14230]
trnM2 (CNE_BB2p02810): tRNA-Met [K14230]
trnM (CNE_BB1p08030): tRNA-Met [K14230]
trnM1 (CNE_BB2p02730): tRNA-Met [K14230]
trnF (CNE_1c36440): tRNA-Phe [K14231]
trnP2 (CNE_1c23380): tRNA-Pro [K14232]
trnP1 (CNE_1c13380): tRNA-Pro [K14232]
trnP3 (CNE_1c31900): tRNA-Pro [K14232]
trnS1 (CNE_1c07750): tRNA-Ser [K14233]
trnS4 (CNE_1c24080): tRNA-Ser [K14233]
trnS2 (CNE_1c08950): tRNA-Ser [K14233]
trnS3 (CNE_1c12310): tRNA-Ser [K14233]
trnT3 (CNE_1c34530): tRNA-Thr [K14234]
trnT2 (CNE_1c33330): tRNA-Thr [K14234]
trnT1 (CNE_1c09410): tRNA-Thr [K14234]
trnW (CNE_1c34510): tRNA-Trp [K14235]
trnY (CNE_1c34550): tRNA-Tyr [K14236]
trnV1 (CNE_1c13290): tRNA-Val [K14237]
trnV3 (CNE_1c20150): tRNA-Val [K14237]
trnV2 (CNE_1c15220): tRNA-Val [K14237]
trnV4 (CNE_1c23770): tRNA-Val [K14237]

The pathway described above: Aminoacyl-tRNA biosynthesis - Cupriavidus necator N-1
KEGG pathway cnc00970
Class: Genetic Information Processing > Translation
